orange1.1g022806m.g targets (part 4 of 4)
Citrus sinensis, PlantRegMap

Method: promoter scan with the factor's binding motif, no further support

Genes with the motif in their promoter, continued:
orange1.1g043940m.g, orange1.1g019787m.g, orange1.1g008077m.g, orange1.1g025213m.g, orange1.1g006437m.g, orange1.1g025910m.g, orange1.1g027259m.g, orange1.1g047341m.g, orange1.1g011349m.g, orange1.1g003341m.g, orange1.1g048183m.g, orange1.1g033014m.g, orange1.1g042519m.g, orange1.1g016786m.g, orange1.1g020215m.g, orange1.1g013267m.g, orange1.1g035421m.g, orange1.1g013027m.g, orange1.1g048732m.g, orange1.1g023065m.g, orange1.1g036426m.g, orange1.1g015986m.g, orange1.1g018770m.g, orange1.1g031049m.g, orange1.1g023067m.g,
orange1.1g019891m.g, orange1.1g007916m.g, orange1.1g023641m.g, orange1.1g007167m.g, orange1.1g045206m.g, orange1.1g008078m.g, orange1.1g046793m.g, orange1.1g044711m.g, orange1.1g044254m.g, orange1.1g031596m.g, orange1.1g025529m.g, orange1.1g035254m.g, orange1.1g022058m.g, orange1.1g007192m.g, orange1.1g013234m.g, orange1.1g045575m.g, orange1.1g039365m.g, orange1.1g042908m.g, orange1.1g008592m.g, orange1.1g022289m.g, orange1.1g048642m.g, orange1.1g011050m.g, orange1.1g034916m.g, orange1.1g045469m.g, orange1.1g046114m.g,
orange1.1g013335m.g, orange1.1g002915m.g, orange1.1g039519m.g, orange1.1g010753m.g, orange1.1g009986m.g, orange1.1g006887m.g, orange1.1g047239m.g, orange1.1g033334m.g, orange1.1g048741m.g, orange1.1g028532m.g, orange1.1g011390m.g, orange1.1g012755m.g, orange1.1g039779m.g, orange1.1g028212m.g, orange1.1g009474m.g, orange1.1g021733m.g, orange1.1g043142m.g, orange1.1g011729m.g, orange1.1g002094m.g, orange1.1g028931m.g, orange1.1g013672m.g, orange1.1g027031m.g, orange1.1g030226m.g, orange1.1g039894m.g, orange1.1g024682m.g,
orange1.1g025212m.g, orange1.1g036103m.g, orange1.1g041801m.g, orange1.1g016580m.g, orange1.1g039551m.g, orange1.1g039926m.g, orange1.1g000340m.g, orange1.1g027053m.g, orange1.1g025092m.g, orange1.1g040333m.g, orange1.1g043878m.g, orange1.1g008255m.g, orange1.1g028177m.g, orange1.1g046532m.g, orange1.1g008827m.g, orange1.1g032213m.g, orange1.1g028051m.g, orange1.1g048248m.g, orange1.1g038048m.g, orange1.1g014300m.g, orange1.1g030279m.g, orange1.1g044671m.g, orange1.1g040546m.g, orange1.1g042356m.g, orange1.1g043543m.g,
orange1.1g037450m.g, orange1.1g043030m.g, orange1.1g011544m.g, orange1.1g041946m.g, orange1.1g011334m.g, orange1.1g011842m.g, orange1.1g027307m.g, orange1.1g011407m.g, orange1.1g005136m.g, orange1.1g014676m.g, orange1.1g040529m.g, orange1.1g044513m.g, orange1.1g024633m.g, orange1.1g010785m.g, orange1.1g046560m.g, orange1.1g012093m.g, orange1.1g048106m.g, orange1.1g007385m.g, orange1.1g022973m.g, orange1.1g039688m.g, orange1.1g009223m.g, orange1.1g042844m.g, orange1.1g005908m.g, orange1.1g045788m.g, orange1.1g014311m.g,
orange1.1g006741m.g, orange1.1g041179m.g, orange1.1g046164m.g, orange1.1g042351m.g, orange1.1g005036m.g, orange1.1g007930m.g, orange1.1g007755m.g, orange1.1g041258m.g, orange1.1g048070m.g, orange1.1g035708m.g, orange1.1g027949m.g, orange1.1g044906m.g, orange1.1g031473m.g, orange1.1g037497m.g, orange1.1g031007m.g, orange1.1g003981m.g, orange1.1g035172m.g, orange1.1g023325m.g, orange1.1g035506m.g, orange1.1g004403m.g, orange1.1g017978m.g, orange1.1g008506m.g, orange1.1g037458m.g, orange1.1g000286m.g, orange1.1g019985m.g,
orange1.1g038762m.g, orange1.1g016175m.g, orange1.1g024190m.g, orange1.1g007059m.g, orange1.1g005126m.g, orange1.1g040497m.g, orange1.1g035459m.g, orange1.1g025745m.g, orange1.1g045680m.g, orange1.1g042120m.g, orange1.1g010439m.g, orange1.1g017798m.g, orange1.1g046358m.g, orange1.1g048351m.g, orange1.1g040173m.g, orange1.1g036570m.g, orange1.1g028783m.g, orange1.1g022562m.g, orange1.1g001656m.g, orange1.1g041282m.g, orange1.1g000296m.g, orange1.1g017449m.g, orange1.1g014348m.g, orange1.1g019552m.g, orange1.1g042183m.g,
orange1.1g010607m.g, orange1.1g048817m.g, orange1.1g006103m.g, orange1.1g026578m.g, orange1.1g011430m.g, orange1.1g017825m.g, orange1.1g027564m.g, orange1.1g031460m.g, orange1.1g023707m.g, orange1.1g036112m.g, orange1.1g012806m.g, orange1.1g042522m.g, orange1.1g006760m.g, orange1.1g029090m.g, orange1.1g036773m.g, orange1.1g040481m.g, orange1.1g003924m.g, orange1.1g007284m.g, orange1.1g041147m.g, orange1.1g009175m.g, orange1.1g005326m.g, orange1.1g031260m.g, orange1.1g033417m.g, orange1.1g004958m.g, orange1.1g042564m.g,
orange1.1g028706m.g, orange1.1g026346m.g, orange1.1g019761m.g, orange1.1g020472m.g, orange1.1g032309m.g, orange1.1g034076m.g, orange1.1g003401m.g, orange1.1g002121m.g, orange1.1g008680m.g, orange1.1g014846m.g, orange1.1g020040m.g, orange1.1g017994m.g, orange1.1g035183m.g, orange1.1g012327m.g, orange1.1g037706m.g, orange1.1g034933m.g, orange1.1g042862m.g, orange1.1g046750m.g, orange1.1g015648m.g, orange1.1g048398m.g, orange1.1g030480m.g, orange1.1g028405m.g, orange1.1g003295m.g, orange1.1g017900m.g, orange1.1g034808m.g,
orange1.1g020203m.g, orange1.1g041891m.g, orange1.1g031191m.g, orange1.1g047163m.g, orange1.1g037195m.g, orange1.1g021196m.g, orange1.1g015573m.g, orange1.1g045656m.g, orange1.1g037575m.g, orange1.1g036975m.g, orange1.1g040797m.g, orange1.1g020120m.g, orange1.1g044367m.g, orange1.1g025714m.g, orange1.1g000568m.g, orange1.1g042491m.g, orange1.1g000920m.g, orange1.1g015775m.g, orange1.1g040790m.g, orange1.1g012289m.g, orange1.1g025029m.g, orange1.1g028060m.g, orange1.1g048827m.g, orange1.1g013595m.g, orange1.1g024044m.g,
orange1.1g001565m.g, orange1.1g009191m.g, orange1.1g036178m.g, orange1.1g002260m.g, orange1.1g004074m.g, orange1.1g047424m.g, orange1.1g026188m.g, orange1.1g048152m.g, orange1.1g000179m.g, orange1.1g011373m.g, orange1.1g046589m.g, orange1.1g047307m.g, orange1.1g038306m.g, orange1.1g037849m.g, orange1.1g044913m.g, orange1.1g020358m.g, orange1.1g037779m.g, orange1.1g040562m.g, orange1.1g007293m.g, orange1.1g020068m.g, orange1.1g025682m.g, orange1.1g046328m.g, orange1.1g000432m.g, orange1.1g040101m.g, orange1.1g047816m.g,
orange1.1g020225m.g, orange1.1g038389m.g, orange1.1g007374m.g, orange1.1g046382m.g, orange1.1g027900m.g, orange1.1g029582m.g, orange1.1g039842m.g, orange1.1g029417m.g, orange1.1g000086m.g, orange1.1g024429m.g, orange1.1g044122m.g, orange1.1g008423m.g, orange1.1g037376m.g, orange1.1g045845m.g, orange1.1g005066m.g, orange1.1g014607m.g, orange1.1g041198m.g, orange1.1g007566m.g, orange1.1g018871m.g, orange1.1g011340m.g, orange1.1g016651m.g, orange1.1g000230m.g, orange1.1g048158m.g, orange1.1g024994m.g, orange1.1g036071m.g,
orange1.1g010579m.g, orange1.1g007428m.g, orange1.1g048228m.g, orange1.1g048414m.g, orange1.1g013795m.g, orange1.1g004483m.g, orange1.1g045894m.g, orange1.1g025190m.g, orange1.1g035705m.g, orange1.1g012705m.g, orange1.1g003471m.g, orange1.1g002566m.g, orange1.1g027703m.g, orange1.1g047104m.g, orange1.1g019514m.g, orange1.1g045029m.g, orange1.1g018263m.g, orange1.1g007843m.g, orange1.1g029494m.g, orange1.1g014356m.g, orange1.1g020801m.g, orange1.1g021267m.g, orange1.1g017511m.g, orange1.1g027959m.g, orange1.1g002346m.g,
orange1.1g046180m.g, orange1.1g029315m.g, orange1.1g030922m.g, orange1.1g023422m.g, orange1.1g005504m.g, orange1.1g045930m.g, orange1.1g025613m.g, orange1.1g013641m.g, orange1.1g034722m.g, orange1.1g007790m.g, orange1.1g035262m.g, orange1.1g006592m.g, orange1.1g003853m.g, orange1.1g021220m.g, orange1.1g002649m.g, orange1.1g016280m.g, orange1.1g001008m.g, orange1.1g029026m.g, orange1.1g032471m.g, orange1.1g007695m.g, orange1.1g046244m.g, orange1.1g045959m.g, orange1.1g037427m.g, orange1.1g042364m.g, orange1.1g001878m.g,
orange1.1g021044m.g, orange1.1g013291m.g, orange1.1g026833m.g, orange1.1g025876m.g, orange1.1g018011m.g, orange1.1g031902m.g, orange1.1g008447m.g, orange1.1g035034m.g, orange1.1g026816m.g, orange1.1g000290m.g, orange1.1g033982m.g, orange1.1g020272m.g, orange1.1g023495m.g, orange1.1g026161m.g, orange1.1g047269m.g, orange1.1g044823m.g, orange1.1g043168m.g, orange1.1g008624m.g, orange1.1g044042m.g, orange1.1g044401m.g, orange1.1g003484m.g, orange1.1g040816m.g, orange1.1g046151m.g, orange1.1g038108m.g, orange1.1g039982m.g,
orange1.1g015980m.g, orange1.1g022285m.g, orange1.1g032108m.g, orange1.1g019339m.g, orange1.1g017599m.g, orange1.1g001729m.g, orange1.1g006301m.g, orange1.1g018308m.g, orange1.1g019833m.g, orange1.1g000298m.g, orange1.1g019608m.g, orange1.1g033778m.g, orange1.1g048599m.g, orange1.1g008039m.g, orange1.1g032151m.g, orange1.1g015117m.g, orange1.1g036916m.g, orange1.1g047712m.g, orange1.1g018749m.g, orange1.1g029405m.g, orange1.1g007208m.g, orange1.1g035101m.g, orange1.1g019375m.g, orange1.1g040165m.g, orange1.1g018559m.g,
orange1.1g043502m.g, orange1.1g008310m.g, orange1.1g011296m.g, orange1.1g025413m.g, orange1.1g031105m.g, orange1.1g043991m.g, orange1.1g018400m.g, orange1.1g013511m.g, orange1.1g033523m.g, orange1.1g028220m.g, orange1.1g021241m.g, orange1.1g047377m.g, orange1.1g001359m.g, orange1.1g023491m.g, orange1.1g008342m.g, orange1.1g013579m.g, orange1.1g044980m.g, orange1.1g039274m.g, orange1.1g002006m.g, orange1.1g028569m.g, orange1.1g001863m.g, orange1.1g004810m.g, orange1.1g041662m.g, orange1.1g036765m.g, orange1.1g019043m.g,
orange1.1g039441m.g, orange1.1g037652m.g, orange1.1g008233m.g, orange1.1g023118m.g, orange1.1g037001m.g, orange1.1g037798m.g, orange1.1g001759m.g, orange1.1g012260m.g, orange1.1g042321m.g, orange1.1g008840m.g, orange1.1g033826m.g, orange1.1g040924m.g, orange1.1g011514m.g, orange1.1g035231m.g, orange1.1g004736m.g, orange1.1g031862m.g, orange1.1g013951m.g, orange1.1g028344m.g, orange1.1g045168m.g, orange1.1g040332m.g, orange1.1g026722m.g, orange1.1g036787m.g, orange1.1g034750m.g, orange1.1g000104m.g, orange1.1g036031m.g,
orange1.1g005906m.g, orange1.1g010437m.g, orange1.1g042843m.g, orange1.1g026095m.g, orange1.1g002909m.g, orange1.1g038852m.g, orange1.1g014582m.g, orange1.1g041015m.g, orange1.1g044024m.g, orange1.1g030157m.g, orange1.1g043861m.g, orange1.1g026949m.g, orange1.1g008109m.g, orange1.1g008532m.g, orange1.1g002814m.g, orange1.1g021550m.g, orange1.1g013401m.g, orange1.1g037790m.g, orange1.1g037224m.g, orange1.1g039686m.g, orange1.1g015157m.g, orange1.1g034644m.g, orange1.1g045918m.g, orange1.1g001634m.g, orange1.1g009217m.g,
orange1.1g045042m.g, orange1.1g024468m.g, orange1.1g030669m.g, orange1.1g009035m.g, orange1.1g035374m.g, orange1.1g048653m.g, orange1.1g036030m.g, orange1.1g042673m.g, orange1.1g035670m.g, orange1.1g001007m.g, orange1.1g034205m.g, orange1.1g039851m.g, orange1.1g042404m.g, orange1.1g034259m.g, orange1.1g030972m.g, orange1.1g033832m.g, orange1.1g041972m.g, orange1.1g015393m.g, orange1.1g016098m.g, orange1.1g011851m.g, orange1.1g018472m.g, orange1.1g017894m.g, orange1.1g045384m.g, orange1.1g021099m.g, orange1.1g037479m.g,
orange1.1g025080m.g, orange1.1g026043m.g, orange1.1g022806m.g, orange1.1g019126m.g, orange1.1g024428m.g, orange1.1g000565m.g, orange1.1g031616m.g, orange1.1g012223m.g, orange1.1g037561m.g, orange1.1g022332m.g, orange1.1g006663m.g, orange1.1g019696m.g, orange1.1g036981m.g, orange1.1g001867m.g, orange1.1g018391m.g, orange1.1g017185m.g, orange1.1g019444m.g, orange1.1g010674m.g, orange1.1g038824m.g, orange1.1g044747m.g, orange1.1g033730m.g, orange1.1g024948m.g, orange1.1g019099m.g, orange1.1g019215m.g, orange1.1g043681m.g,
orange1.1g006819m.g, orange1.1g002385m.g, orange1.1g036534m.g, orange1.1g040749m.g, orange1.1g039937m.g, orange1.1g040544m.g, orange1.1g023340m.g, orange1.1g004418m.g, orange1.1g023180m.g, orange1.1g001301m.g, orange1.1g017322m.g, orange1.1g009971m.g, orange1.1g037942m.g, orange1.1g045281m.g, orange1.1g033971m.g, orange1.1g023210m.g, orange1.1g042793m.g, orange1.1g012827m.g, orange1.1g039142m.g, orange1.1g030625m.g, orange1.1g031856m.g, orange1.1g002869m.g, orange1.1g010586m.g, orange1.1g015878m.g, orange1.1g044255m.g,
orange1.1g014374m.g, orange1.1g011955m.g, orange1.1g028632m.g, orange1.1g044111m.g, orange1.1g013528m.g, orange1.1g014202m.g, orange1.1g000115m.g, orange1.1g017532m.g, orange1.1g025869m.g, orange1.1g023398m.g, orange1.1g000241m.g, orange1.1g041125m.g, orange1.1g038820m.g, orange1.1g018042m.g, orange1.1g020109m.g, orange1.1g014510m.g, orange1.1g035864m.g, orange1.1g026548m.g, orange1.1g044688m.g, orange1.1g041443m.g, orange1.1g045873m.g, orange1.1g030453m.g, orange1.1g003392m.g, orange1.1g007291m.g, orange1.1g036930m.g,
orange1.1g012054m.g, orange1.1g030036m.g, orange1.1g047775m.g, orange1.1g041058m.g, orange1.1g036624m.g, orange1.1g039032m.g, orange1.1g046294m.g, orange1.1g027304m.g, orange1.1g044496m.g, orange1.1g046446m.g, orange1.1g019296m.g, orange1.1g019013m.g, orange1.1g016426m.g, orange1.1g041346m.g, orange1.1g048655m.g, orange1.1g033236m.g, orange1.1g035825m.g, orange1.1g002232m.g, orange1.1g031998m.g, orange1.1g004205m.g, orange1.1g034310m.g, orange1.1g017166m.g, orange1.1g041672m.g, orange1.1g020737m.g, orange1.1g042377m.g,
orange1.1g021941m.g, orange1.1g028328m.g, orange1.1g025468m.g, orange1.1g040003m.g, orange1.1g033497m.g, orange1.1g014411m.g, orange1.1g047711m.g, orange1.1g023538m.g, orange1.1g007458m.g, orange1.1g011532m.g, orange1.1g034970m.g, orange1.1g045376m.g, orange1.1g041981m.g, orange1.1g038741m.g, orange1.1g001651m.g, orange1.1g036880m.g, orange1.1g023902m.g, orange1.1g048426m.g, orange1.1g034891m.g, orange1.1g019718m.g, orange1.1g024489m.g, orange1.1g043267m.g, orange1.1g047108m.g, orange1.1g038528m.g, orange1.1g002925m.g,
orange1.1g022116m.g, orange1.1g022824m.g, orange1.1g046141m.g, orange1.1g018218m.g, orange1.1g003933m.g, orange1.1g030468m.g, orange1.1g038593m.g, orange1.1g012439m.g, orange1.1g012376m.g, orange1.1g004684m.g, orange1.1g018188m.g, orange1.1g034432m.g, orange1.1g030560m.g, orange1.1g008060m.g, orange1.1g048449m.g, orange1.1g002758m.g, orange1.1g039325m.g, orange1.1g038638m.g, orange1.1g013305m.g, orange1.1g042593m.g, orange1.1g000815m.g, orange1.1g023866m.g, orange1.1g046051m.g, orange1.1g001361m.g, orange1.1g035522m.g,
orange1.1g023066m.g, orange1.1g047961m.g, orange1.1g010020m.g, orange1.1g014584m.g, orange1.1g039049m.g, orange1.1g037836m.g, orange1.1g042526m.g, orange1.1g038479m.g, orange1.1g036868m.g, orange1.1g029064m.g, orange1.1g027763m.g, orange1.1g039390m.g, orange1.1g022356m.g, orange1.1g033904m.g, orange1.1g023138m.g, orange1.1g009642m.g, orange1.1g035537m.g, orange1.1g030745m.g, orange1.1g007701m.g, orange1.1g047515m.g, orange1.1g011146m.g, orange1.1g043095m.g, orange1.1g010456m.g, orange1.1g005380m.g, orange1.1g028863m.g,
orange1.1g011622m.g, orange1.1g023662m.g, orange1.1g033976m.g, orange1.1g011528m.g, orange1.1g047094m.g, orange1.1g045637m.g, orange1.1g036209m.g, orange1.1g044961m.g, orange1.1g036182m.g, orange1.1g042149m.g, orange1.1g032555m.g, orange1.1g041787m.g, orange1.1g038075m.g, orange1.1g038510m.g, orange1.1g018689m.g, orange1.1g004499m.g, orange1.1g023903m.g, orange1.1g017689m.g, orange1.1g001975m.g, orange1.1g004639m.g, orange1.1g019619m.g, orange1.1g005754m.g, orange1.1g018623m.g, orange1.1g036907m.g, orange1.1g026396m.g,
orange1.1g043761m.g, orange1.1g039864m.g, orange1.1g022464m.g, orange1.1g024771m.g, orange1.1g045536m.g, orange1.1g024620m.g, orange1.1g033004m.g, orange1.1g010594m.g, orange1.1g042784m.g, orange1.1g015459m.g, orange1.1g032986m.g, orange1.1g029809m.g, orange1.1g017406m.g, orange1.1g041830m.g, orange1.1g018547m.g, orange1.1g043721m.g, orange1.1g000864m.g, orange1.1g006905m.g, orange1.1g043867m.g, orange1.1g047987m.g, orange1.1g040440m.g, orange1.1g021202m.g, orange1.1g002677m.g, orange1.1g037255m.g, orange1.1g013629m.g,
orange1.1g039108m.g, orange1.1g019889m.g, orange1.1g042987m.g, orange1.1g001177m.g, orange1.1g009740m.g, orange1.1g037551m.g, orange1.1g044415m.g, orange1.1g030418m.g, orange1.1g002703m.g, orange1.1g004829m.g, orange1.1g001765m.g, orange1.1g037586m.g, orange1.1g035718m.g, orange1.1g040879m.g, orange1.1g037244m.g, orange1.1g041692m.g, orange1.1g035394m.g, orange1.1g048622m.g, orange1.1g022618m.g, orange1.1g045820m.g, orange1.1g013322m.g, orange1.1g039031m.g, orange1.1g010806m.g, orange1.1g013697m.g, orange1.1g008538m.g,
orange1.1g006812m.g, orange1.1g015832m.g, orange1.1g001952m.g, orange1.1g011045m.g, orange1.1g006670m.g, orange1.1g000133m.g, orange1.1g002823m.g, orange1.1g035171m.g, orange1.1g010193m.g, orange1.1g048397m.g, orange1.1g021845m.g, orange1.1g042156m.g, orange1.1g048169m.g, orange1.1g015028m.g, orange1.1g025990m.g, orange1.1g041030m.g, orange1.1g046370m.g, orange1.1g038893m.g, orange1.1g009349m.g, orange1.1g047083m.g, orange1.1g002360m.g, orange1.1g005084m.g, orange1.1g035711m.g, orange1.1g045547m.g, orange1.1g016967m.g,
orange1.1g019764m.g, orange1.1g044374m.g, orange1.1g041989m.g, orange1.1g042836m.g, orange1.1g041627m.g, orange1.1g012255m.g, orange1.1g046722m.g, orange1.1g037782m.g, orange1.1g041778m.g, orange1.1g044620m.g, orange1.1g028099m.g, orange1.1g018751m.g, orange1.1g001719m.g, orange1.1g037430m.g, orange1.1g023573m.g, orange1.1g009039m.g, orange1.1g033043m.g, orange1.1g031205m.g, orange1.1g012226m.g, orange1.1g003753m.g, orange1.1g005203m.g, orange1.1g047434m.g, orange1.1g013411m.g, orange1.1g012070m.g, orange1.1g010997m.g,
orange1.1g013416m.g, orange1.1g034789m.g, orange1.1g045657m.g, orange1.1g025298m.g, orange1.1g018368m.g, orange1.1g011016m.g, orange1.1g002321m.g, orange1.1g010012m.g, orange1.1g000366m.g, orange1.1g021524m.g, orange1.1g030883m.g, orange1.1g008200m.g, orange1.1g001921m.g, orange1.1g024132m.g, orange1.1g010740m.g, orange1.1g044523m.g, orange1.1g034387m.g, orange1.1g047296m.g, orange1.1g020987m.g, orange1.1g019312m.g, orange1.1g008223m.g, orange1.1g045209m.g, orange1.1g020635m.g, orange1.1g016334m.g, orange1.1g037134m.g,
orange1.1g026092m.g, orange1.1g008104m.g, orange1.1g036697m.g, orange1.1g036531m.g, orange1.1g040623m.g, orange1.1g002213m.g, orange1.1g038710m.g, orange1.1g042508m.g, orange1.1g023847m.g, orange1.1g002429m.g, orange1.1g028843m.g, orange1.1g005310m.g, orange1.1g014260m.g, orange1.1g008783m.g, orange1.1g031444m.g, orange1.1g039024m.g, orange1.1g011564m.g, orange1.1g040729m.g, orange1.1g039426m.g, orange1.1g037717m.g, orange1.1g018791m.g, orange1.1g029075m.g, orange1.1g009362m.g, orange1.1g036087m.g, orange1.1g012432m.g,
orange1.1g032200m.g, orange1.1g023819m.g, orange1.1g012030m.g, orange1.1g002849m.g, orange1.1g026419m.g, orange1.1g046259m.g, orange1.1g025405m.g, orange1.1g020292m.g, orange1.1g028894m.g, orange1.1g002144m.g, orange1.1g016512m.g, orange1.1g047058m.g, orange1.1g008137m.g, orange1.1g017888m.g, orange1.1g005956m.g, orange1.1g029617m.g, orange1.1g015627m.g, orange1.1g011333m.g, orange1.1g039796m.g, orange1.1g010103m.g, orange1.1g046132m.g, orange1.1g017236m.g, orange1.1g005092m.g, orange1.1g043965m.g, orange1.1g038903m.g,
orange1.1g033761m.g, orange1.1g040559m.g, orange1.1g015519m.g, orange1.1g023809m.g, orange1.1g003059m.g, orange1.1g019223m.g, orange1.1g047872m.g, orange1.1g016477m.g, orange1.1g030408m.g, orange1.1g043772m.g, orange1.1g000507m.g, orange1.1g000123m.g, orange1.1g000370m.g, orange1.1g037577m.g, orange1.1g025032m.g, orange1.1g007071m.g, orange1.1g013202m.g, orange1.1g035556m.g, orange1.1g032796m.g, orange1.1g023698m.g, orange1.1g003955m.g, orange1.1g001114m.g, orange1.1g011966m.g, orange1.1g046329m.g, orange1.1g036694m.g,
orange1.1g037185m.g, orange1.1g028851m.g, orange1.1g040637m.g, orange1.1g026977m.g, orange1.1g005108m.g, orange1.1g039772m.g, orange1.1g034340m.g, orange1.1g002379m.g, orange1.1g025612m.g, orange1.1g010697m.g, orange1.1g027915m.g, orange1.1g016298m.g, orange1.1g017842m.g, orange1.1g010748m.g, orange1.1g009501m.g, orange1.1g038524m.g, orange1.1g039128m.g, orange1.1g000870m.g, orange1.1g017494m.g, orange1.1g047367m.g, orange1.1g020850m.g, orange1.1g040980m.g, orange1.1g030584m.g, orange1.1g034299m.g, orange1.1g046730m.g,
orange1.1g044604m.g, orange1.1g004628m.g, orange1.1g038725m.g, orange1.1g042044m.g, orange1.1g006835m.g, orange1.1g043421m.g, orange1.1g027470m.g, orange1.1g048594m.g, orange1.1g006579m.g, orange1.1g024192m.g, orange1.1g046128m.g, orange1.1g044858m.g, orange1.1g022516m.g, orange1.1g039047m.g, orange1.1g040086m.g, orange1.1g020027m.g, orange1.1g048637m.g, orange1.1g011621m.g, orange1.1g042693m.g, orange1.1g003176m.g, orange1.1g016305m.g, orange1.1g016887m.g, orange1.1g044508m.g, orange1.1g028581m.g, orange1.1g046922m.g,
orange1.1g026446m.g, orange1.1g004824m.g, orange1.1g040454m.g, orange1.1g038774m.g, orange1.1g043920m.g, orange1.1g009911m.g, orange1.1g029389m.g, orange1.1g000235m.g, orange1.1g035443m.g, orange1.1g004711m.g, orange1.1g028110m.g, orange1.1g045117m.g, orange1.1g031799m.g, orange1.1g022530m.g, orange1.1g019404m.g, orange1.1g027116m.g, orange1.1g040389m.g, orange1.1g047253m.g, orange1.1g044691m.g, orange1.1g011598m.g, orange1.1g048425m.g, orange1.1g010129m.g, orange1.1g008325m.g, orange1.1g007095m.g, orange1.1g000251m.g,
orange1.1g035233m.g, orange1.1g003495m.g, orange1.1g041717m.g, orange1.1g010590m.g, orange1.1g018246m.g, orange1.1g027677m.g, orange1.1g011658m.g, orange1.1g004637m.g, orange1.1g035411m.g, orange1.1g015381m.g, orange1.1g040097m.g, orange1.1g047290m.g, orange1.1g036580m.g, orange1.1g009380m.g, orange1.1g037309m.g, orange1.1g030037m.g, orange1.1g014966m.g, orange1.1g002218m.g, orange1.1g038133m.g, orange1.1g043210m.g, orange1.1g038667m.g, orange1.1g034134m.g, orange1.1g006966m.g, orange1.1g001056m.g, orange1.1g031453m.g,
orange1.1g042500m.g, orange1.1g032663m.g, orange1.1g016790m.g, orange1.1g026499m.g, orange1.1g047719m.g, orange1.1g021974m.g, orange1.1g039909m.g, orange1.1g043324m.g, orange1.1g002522m.g, orange1.1g002819m.g, orange1.1g041755m.g, orange1.1g002690m.g, orange1.1g015807m.g, orange1.1g039249m.g, orange1.1g013474m.g, orange1.1g037607m.g, orange1.1g042806m.g, orange1.1g008127m.g, orange1.1g006559m.g, orange1.1g044666m.g, orange1.1g012459m.g, orange1.1g038780m.g, orange1.1g043360m.g, orange1.1g015359m.g, orange1.1g043428m.g,
orange1.1g022190m.g, orange1.1g001827m.g, orange1.1g033166m.g, orange1.1g012540m.g, orange1.1g028962m.g, orange1.1g022671m.g, orange1.1g013658m.g, orange1.1g030994m.g, orange1.1g046878m.g, orange1.1g011319m.g, orange1.1g004853m.g, orange1.1g034619m.g, orange1.1g008398m.g, orange1.1g015872m.g, orange1.1g040841m.g, orange1.1g008799m.g, orange1.1g044749m.g, orange1.1g007862m.g, orange1.1g043114m.g, orange1.1g018781m.g, orange1.1g046408m.g, orange1.1g045787m.g, orange1.1g023047m.g, orange1.1g043425m.g, orange1.1g035092m.g,
orange1.1g040581m.g, orange1.1g004188m.g, orange1.1g028724m.g, orange1.1g035779m.g, orange1.1g042868m.g, orange1.1g046311m.g, orange1.1g026085m.g, orange1.1g046621m.g, orange1.1g039064m.g, orange1.1g017822m.g, orange1.1g018746m.g, orange1.1g011961m.g, orange1.1g041508m.g, orange1.1g017245m.g, orange1.1g020735m.g, orange1.1g035653m.g, orange1.1g047245m.g, orange1.1g041798m.g, orange1.1g023107m.g, orange1.1g003744m.g, orange1.1g031347m.g, orange1.1g013249m.g, orange1.1g016380m.g, orange1.1g030000m.g, orange1.1g042490m.g,
orange1.1g008553m.g, orange1.1g012938m.g, orange1.1g030552m.g, orange1.1g037918m.g, orange1.1g018675m.g, orange1.1g035683m.g, orange1.1g011682m.g, orange1.1g047507m.g, orange1.1g001229m.g, orange1.1g042570m.g, orange1.1g035106m.g, orange1.1g032930m.g, orange1.1g040923m.g, orange1.1g037581m.g, orange1.1g035324m.g, orange1.1g036125m.g, orange1.1g038250m.g, orange1.1g037318m.g, orange1.1g006204m.g, orange1.1g016657m.g, orange1.1g034014m.g, orange1.1g037508m.g, orange1.1g035225m.g, orange1.1g008933m.g, orange1.1g002536m.g,
orange1.1g036053m.g, orange1.1g010828m.g, orange1.1g021420m.g, orange1.1g014693m.g, orange1.1g046451m.g, orange1.1g012438m.g, orange1.1g039598m.g, orange1.1g004397m.g, orange1.1g016134m.g, orange1.1g015189m.g, orange1.1g030112m.g, orange1.1g004919m.g, orange1.1g006641m.g, orange1.1g003928m.g, orange1.1g043136m.g, orange1.1g038051m.g, orange1.1g010687m.g, orange1.1g016015m.g, orange1.1g021187m.g, orange1.1g026103m.g, orange1.1g004553m.g, orange1.1g017170m.g, orange1.1g047187m.g, orange1.1g047538m.g, orange1.1g034851m.g,
orange1.1g026143m.g, orange1.1g016753m.g, orange1.1g017961m.g, orange1.1g003856m.g, orange1.1g042999m.g, orange1.1g043764m.g, orange1.1g032017m.g, orange1.1g040048m.g, orange1.1g010931m.g, orange1.1g009785m.g, orange1.1g024729m.g, orange1.1g016982m.g, orange1.1g029826m.g, orange1.1g027840m.g, orange1.1g044013m.g, orange1.1g035720m.g, orange1.1g010694m.g, orange1.1g043659m.g, orange1.1g002766m.g, orange1.1g048546m.g, orange1.1g001893m.g, orange1.1g033426m.g, orange1.1g016399m.g, orange1.1g035940m.g, orange1.1g048201m.g,
orange1.1g047445m.g, orange1.1g013721m.g, orange1.1g015323m.g, orange1.1g007084m.g, orange1.1g008654m.g, orange1.1g000217m.g, orange1.1g031040m.g, orange1.1g031068m.g, orange1.1g034165m.g, orange1.1g006138m.g, orange1.1g018916m.g, orange1.1g005737m.g, orange1.1g031211m.g, orange1.1g046815m.g, orange1.1g011819m.g, orange1.1g021552m.g, orange1.1g021881m.g, orange1.1g027928m.g, orange1.1g029650m.g, orange1.1g010899m.g, orange1.1g000187m.g, orange1.1g031338m.g, orange1.1g040932m.g, orange1.1g016640m.g, orange1.1g034276m.g,
orange1.1g010802m.g, orange1.1g002866m.g, orange1.1g026883m.g, orange1.1g000657m.g, orange1.1g008367m.g, orange1.1g048739m.g, orange1.1g045888m.g, orange1.1g014189m.g, orange1.1g029641m.g, orange1.1g016714m.g, orange1.1g013628m.g, orange1.1g007818m.g, orange1.1g008602m.g, orange1.1g007433m.g, orange1.1g001845m.g, orange1.1g001404m.g, orange1.1g015339m.g, orange1.1g037608m.g, orange1.1g043060m.g, orange1.1g044938m.g, orange1.1g016767m.g, orange1.1g038713m.g, orange1.1g046530m.g, orange1.1g038217m.g, orange1.1g021503m.g,
orange1.1g002255m.g, orange1.1g014892m.g, orange1.1g036599m.g, orange1.1g003417m.g, orange1.1g043530m.g, orange1.1g019964m.g, orange1.1g042542m.g, orange1.1g032072m.g, orange1.1g019272m.g, orange1.1g037763m.g, orange1.1g038538m.g, orange1.1g011498m.g, orange1.1g023688m.g, orange1.1g034401m.g, orange1.1g015115m.g, orange1.1g025970m.g, orange1.1g019705m.g, orange1.1g012077m.g, orange1.1g001118m.g, orange1.1g021063m.g, orange1.1g023186m.g, orange1.1g040471m.g, orange1.1g031528m.g, orange1.1g001984m.g, orange1.1g040653m.g,
orange1.1g003939m.g, orange1.1g017043m.g, orange1.1g000856m.g, orange1.1g006862m.g, orange1.1g017973m.g, orange1.1g002002m.g, orange1.1g006768m.g, orange1.1g015356m.g, orange1.1g009383m.g, orange1.1g031229m.g, orange1.1g038536m.g, orange1.1g013861m.g, orange1.1g040794m.g, orange1.1g022700m.g, orange1.1g035816m.g, orange1.1g039863m.g, orange1.1g003515m.g, orange1.1g025624m.g, orange1.1g001383m.g, orange1.1g028875m.g, orange1.1g010208m.g, orange1.1g027567m.g, orange1.1g041049m.g, orange1.1g045181m.g, orange1.1g015477m.g,
orange1.1g018043m.g, orange1.1g036479m.g, orange1.1g046426m.g, orange1.1g035753m.g, orange1.1g045395m.g, orange1.1g035848m.g, orange1.1g017601m.g, orange1.1g004114m.g, orange1.1g015254m.g, orange1.1g021476m.g, orange1.1g017703m.g, orange1.1g023332m.g, orange1.1g007260m.g, orange1.1g018875m.g, orange1.1g043049m.g, orange1.1g014094m.g, orange1.1g015207m.g, orange1.1g047202m.g, orange1.1g016422m.g, orange1.1g043792m.g, orange1.1g045962m.g, orange1.1g025551m.g, orange1.1g000848m.g, orange1.1g016692m.g, orange1.1g014158m.g,
orange1.1g014121m.g, orange1.1g001163m.g, orange1.1g021693m.g, orange1.1g021481m.g, orange1.1g014795m.g, orange1.1g042912m.g, orange1.1g018954m.g, orange1.1g000464m.g, orange1.1g013966m.g, orange1.1g009748m.g, orange1.1g033760m.g, orange1.1g031876m.g, orange1.1g033577m.g, orange1.1g020493m.g, orange1.1g035311m.g, orange1.1g007126m.g, orange1.1g019677m.g, orange1.1g036307m.g, orange1.1g048133m.g, orange1.1g000138m.g, orange1.1g003766m.g, orange1.1g001970m.g, orange1.1g013051m.g, orange1.1g026455m.g, orange1.1g028408m.g,
orange1.1g013535m.g, orange1.1g046909m.g, orange1.1g019236m.g, orange1.1g035368m.g, orange1.1g010116m.g, orange1.1g007938m.g, orange1.1g035124m.g, orange1.1g042438m.g, orange1.1g043163m.g, orange1.1g028318m.g, orange1.1g045035m.g, orange1.1g038258m.g, orange1.1g034241m.g, orange1.1g039524m.g, orange1.1g046108m.g, orange1.1g035910m.g, orange1.1g019437m.g, orange1.1g008165m.g, orange1.1g026777m.g, orange1.1g001641m.g, orange1.1g005183m.g, orange1.1g014660m.g, orange1.1g007020m.g, orange1.1g004010m.g, orange1.1g046673m.g,
orange1.1g034994m.g, orange1.1g046957m.g, orange1.1g024534m.g, orange1.1g024421m.g, orange1.1g047737m.g, orange1.1g044811m.g, orange1.1g025665m.g, orange1.1g010058m.g, orange1.1g028483m.g, orange1.1g019604m.g, orange1.1g035904m.g, orange1.1g019763m.g, orange1.1g040271m.g, orange1.1g039402m.g, orange1.1g018495m.g, orange1.1g038874m.g, orange1.1g032718m.g, orange1.1g011331m.g, orange1.1g044132m.g, orange1.1g043426m.g, orange1.1g016348m.g, orange1.1g030916m.g, orange1.1g037733m.g, orange1.1g046652m.g, orange1.1g012103m.g,
orange1.1g001126m.g, orange1.1g007469m.g, orange1.1g031837m.g, orange1.1g045947m.g, orange1.1g022587m.g, orange1.1g002487m.g, orange1.1g042966m.g, orange1.1g047934m.g
